Organism: Gynuella sunshinyii YC6258. Proteins placed by automatic annotation (unreviewed entries).

Sub-pathway: 3-deoxy-D-manno-octulosonate from D-ribulose 5-phosphate
Step 2 of 3: 3-deoxy-8-phosphooctulonate synthase (EC 2.5.1.55). Genes: kdsA (YC6258_03807, A0A0C5VR19)
  D-arabinose 5-phosphate + phosphoenolpyruvate + H2O = 3-deoxy-alpha-D-manno-2-octulosonate-8-phosphate + phosphate [RHEA:14053]

Pathway: 3-deoxy-D-manno-octulosonate biosynthesis (carbohydrate biosynthesis) in Gynuella sunshinyii YC6258.
